One subsystem of EMBL GEMs Massilimaliae massiliensis Marseille P2963, a genome-scale metabolic model of Massilimaliae massiliensis Marseille P2963: 10 reactions and 5 genes.
The model file names no subsystems; reactions are grouped by the subsystem or pathway that their identifiers have in BiGG, VMH, KEGG or MetaCyc, so a group may be only a fragment of its pathway.

1. Acetylornithine deacetylase, EC 3.5.1.14, 3.5.1.16
   N2-Acetyl-L-ornithine + H2O -> Acetate + L Ornithine  (cytosol)

2. Ornithine carbamoyltransferase, EC 2.1.3.3
   Carbamoyl phosphate + L Ornithine <-> L-Citrulline + H+ + Phosphate  (cytosol)
   Genes: WP_077533761.1

3. Histidinol phosphate transaminase, EC 2.6.1.9
   L-Glutamate + 3-(Imidazol-4-yl)-2-oxopropyl phosphate -> 2-Oxoglutarate + H+ + L-Histidinol phosphate  (cytosol)
   Genes: WP_077534296.1

4. Phosphoribosyl AMP cyclohydrolase, EC 3.5.4.19
   H+ + H2O + 1-(5-Phosphoribosyl)-AMP -> 1-(5-Phosphoribosyl)-5-[(5-phosphoribosylamino)methylideneamino]imidazole-4-carboxamide  (cytosol)
   Genes: WP_077534300.1

5. PSP D, EC 3.1.3.3
   H2O + D-O-Phosphoserine -> Phosphate + D-Serine  (cytosol)

6. 5 deoxyribos 5 ylhomocysteinase, EC 4.4.1.21
   H2O + S-Ribosyl-L-homocysteine -> L-Homocysteine + D-Ribose  (cytosol)

7. O succinylhomoserine lyase  methanethiol, EC 4.2.99.9
   O-Succinyl-L-homoserine + Methanethiol -> H+ + L-Methionine + Succinate  (cytosol)

8. L methionine R oxide  H2O2
   Hydrogen peroxide + L-Methionine -> H2O + L methionine R oxide  (cytosol)
   Genes: WP_077532901.1

9. L methionine R oxide reductase  trdrd
   Reduced thioredoxin + L methionine R oxide -> H2O + L-Methionine + Oxidized thioredoxin  (cytosol)
   Genes: WP_077532901.1

10. Tryptophanase  L cysteine, EC 4.4.1.1, 4.4.1.28, 4.4.1.8
   L-Cysteine + H2O -> H+ + Hydrogen sulfide + Ammonium + Pyruvate  (cytosol)
   Genes: WP_077534236.1

Subsystem: Amino acids and related molecules